A KEGG organism pathway
Organism: Wallemia ichthyophaga (Eukaryotes > Fungi > Basidiomycetes > Wallemiomycetes)
Genes are placed on KEGG's reference pathway by orthology. The organism may not use every step.

Reactions
L-Tyrosine => L-Tyrosyl-tRNA(Tyr). ATP + L-Tyrosine + tRNA(Tyr) <=> AMP + Diphosphate + L-Tyrosyl-tRNA(Tyr) (R02918, EC 6.1.1.1). Catalysed by tyrosyl-tRNA synthetase: J056_002372, J056_000975.
L-Alanine => L-Alanyl-tRNA. ATP + L-Alanine + tRNA(Ala) <=> AMP + Diphosphate + L-Alanyl-tRNA (R03038, EC 6.1.1.7). Catalysed by alanyl-tRNA synthetase: J056_004052.
L-Asparagine => L-Asparaginyl-tRNA(Asn). ATP + L-Asparagine + tRNA(Asn) <=> AMP + Diphosphate + L-Asparaginyl-tRNA(Asn) (R03648, EC 6.1.1.22). Catalysed by asparaginyl-tRNA synthetase: J056_002269, J056_004651.
L-Asparaginyl-tRNA(Asn) => L-Aspartyl-tRNA(Asn). L-Asparaginyl-tRNA(Asn) + L-Glutamate + Orthophosphate + ADP <=> L-Aspartyl-tRNA(Asn) + L-Glutamine + ATP + H2O (R04212, EC 6.3.5.6). Catalysed by aspartyl-tRNA(Asn)/glutamyl-tRNA(Gln) amidotransferase subunit A: J056_004759; aspartyl-tRNA(Asn)/glutamyl-tRNA(Gln) amidotransferase subunit B: J056_001004.
L-Cysteine => L-Cysteinyl-tRNA(Cys). ATP + L-Cysteine + tRNA(Cys) <=> AMP + Diphosphate + L-Cysteinyl-tRNA(Cys) (R03650, EC 6.1.1.16). Catalysed by cysteinyl-tRNA synthetase: J056_004194.
L-Glutamine => Glutaminyl-tRNA. ATP + L-Glutamine + tRNA(Gln) <=> AMP + Diphosphate + Glutaminyl-tRNA (R03652, EC 6.1.1.18). Catalysed by glutaminyl-tRNA synthetase: J056_002626.
Glutaminyl-tRNA => L-Glutamyl-tRNA(Gln). Glutaminyl-tRNA + L-Glutamate + Orthophosphate + ADP <=> L-Glutamyl-tRNA(Gln) + L-Glutamine + ATP + H2O (R03905, EC 6.3.5.7). Catalysed by aspartyl-tRNA(Asn)/glutamyl-tRNA(Gln) amidotransferase subunit A: J056_004759; aspartyl-tRNA(Asn)/glutamyl-tRNA(Gln) amidotransferase subunit B: J056_001004.
Glycine => Glycyl-tRNA(Gly). ATP + Glycine + tRNA(Gly) <=> AMP + Diphosphate + Glycyl-tRNA(Gly) (R03654, EC 6.1.1.14). Catalysed by glycyl-tRNA synthetase: J056_001985.
L-Histidine => L-Histidyl-tRNA(His). ATP + L-Histidine + tRNA(His) <=> AMP + Diphosphate + L-Histidyl-tRNA(His) (R03655, EC 6.1.1.21). Catalysed by histidyl-tRNA synthetase: J056_001330.
L-Isoleucine => L-Isoleucyl-tRNA(Ile). ATP + L-Isoleucine + tRNA(Ile) <=> AMP + Diphosphate + L-Isoleucyl-tRNA(Ile) (R03656, EC 6.1.1.5). Catalysed by isoleucyl-tRNA synthetase: J056_001152, J056_001661.
L-Leucine => L-Leucyl-tRNA. ATP + L-Leucine + tRNA(Leu) <=> AMP + Diphosphate + L-Leucyl-tRNA (R03657, EC 6.1.1.4). Catalysed by leucyl-tRNA synthetase: J056_000818.
L-Lysine => L-Lysyl-tRNA. ATP + L-Lysine + tRNA(Lys) <=> AMP + Diphosphate + L-Lysyl-tRNA (R03658, EC 6.1.1.6). Catalysed by lysyl-tRNA synthetase, class II: J056_000569.
L-Methionine => L-Methionyl-tRNA. ATP + L-Methionine + tRNA(Met) <=> AMP + Diphosphate + L-Methionyl-tRNA (R03659, EC 6.1.1.10). Catalysed by methionyl-tRNA synthetase: J056_004435, J056_000517.
L-Methionyl-tRNA + 10-Formyltetrahydrofolate <=> Tetrahydrofolate + N-Formylmethionyl-tRNA (R03940, EC 2.1.2.9). Catalysed by methionyl-tRNA formyltransferase: J056_003695.
L-Phenylalanine => L-Phenylalanyl-tRNA(Phe). ATP + L-Phenylalanine + tRNA(Phe) <=> AMP + Diphosphate + L-Phenylalanyl-tRNA(Phe) (R03660, EC 6.1.1.20). Catalysed by phenylalanyl-tRNA synthetase alpha chain: J056_003635, J056_001168; phenylalanyl-tRNA synthetase beta chain: J056_000030.
L-Proline => L-Prolyl-tRNA(Pro). ATP + L-Proline + tRNA(Pro) <=> AMP + Diphosphate + L-Prolyl-tRNA(Pro) (R03661, EC 6.1.1.15). Catalysed by prolyl-tRNA synthetase: J056_003956.
L-Serine => L-Seryl-tRNA(Ser). ATP + L-Serine + tRNA(Ser) <=> AMP + Diphosphate + L-Seryl-tRNA(Ser) (R03662, EC 6.1.1.11). Catalysed by seryl-tRNA synthetase: J056_002942, J056_002258.
L-Threonine => L-Threonyl-tRNA(Thr). ATP + L-Threonine + tRNA(Thr) <=> AMP + Diphosphate + L-Threonyl-tRNA(Thr) (R03663, EC 6.1.1.3). Catalysed by threonyl-tRNA synthetase: J056_004136.
L-Tryptophan => L-Tryptophanyl-tRNA(Trp). ATP + L-Tryptophan + tRNA(Trp) <=> AMP + Diphosphate + L-Tryptophanyl-tRNA(Trp) (R03664, EC 6.1.1.2). Catalysed by tryptophanyl-tRNA synthetase: J056_000914, J056_003910.
L-Valine => L-Valyl-tRNA(Val). ATP + L-Valine + tRNA(Val) <=> AMP + Diphosphate + L-Valyl-tRNA(Val) (R03665, EC 6.1.1.9). Catalysed by valyl-tRNA synthetase: J056_004252.
L-Aspartate => L-Aspartyl-tRNA(Asp). tRNA(Asp) + L-Aspartate + ATP <=> L-Aspartyl-tRNA(Asp) + Diphosphate + AMP (R05577, EC 6.1.1.12). Catalysed by aspartyl-tRNA synthetase: J056_000208; aspartyl-tRNA synthetase: J056_004030.
L-Glutamate => L-Glutamyl-tRNA(Glu). tRNA(Glu) + L-Glutamate + ATP <=> L-Glutamyl-tRNA(Glu) + Diphosphate + AMP (R05578, EC 6.1.1.17). Catalysed by glutamyl-tRNA synthetase: J056_000842, J056_000105.
L-Serine => L-Seryl-tRNA(Sec). ATP + L-Serine + tRNA(Sec) <=> AMP + Diphosphate + L-Seryl-tRNA(Sec) (R08218, EC 6.1.1.11). Catalysed by seryl-tRNA synthetase: J056_002942, J056_002258.

The pathway described above: Aminoacyl-tRNA biosynthesis - Wallemia ichthyophaga
KEGG pathway wic00970
Class: Genetic Information Processing > Translation
